Organism: Helicobacter brantae. Proteins placed by automatic annotation (unreviewed entries).

Sub-pathway: deamido-NAD(+) from nicotinate D-ribonucleotide
Step 1 of 1: nicotinate-nucleotide adenylyltransferase (EC 2.7.7.18). Genes: nadD (CQA58_03000, A0A3D8J1K9)
  nicotinate beta-D-ribonucleotide + ATP + H(+) = deamido-NAD(+) + diphosphate [RHEA:22860]

Sub-pathway: NAD(+) from deamido-NAD(+) (ammonia route)
Step 1 of 1: NAD(+) synthase (EC 6.3.1.5). Genes: nadE (CQA58_05340, A0A3D8J052)
  deamido-NAD(+) + NH4(+) + ATP = AMP + diphosphate + NAD(+) + H(+) [RHEA:21188]

Sub-pathway: iminoaspartate from L-aspartate (oxidase route)
Step 1 of 1: L-aspartate oxidase (EC 1.4.3.16). Genes: CQA58_04060 (A0A3D8J157)
  L-aspartate + O2 = iminosuccinate + H2O2 [RHEA:25876]

Not placed at a step:
Other members. Genes: CQA58_04120 (A0A3D8J0A7), CQA58_04125 (A0A3D8J0S7)

Pathway: NAD(+) biosynthesis (cofactor biosynthesis) in Helicobacter brantae.
